Methylamine degradation in Flavobacterium xanthum

Class: One-carbon metabolism. Proteins placed by automatic annotation (unreviewed entries).

Other members. Genes: SAMN05443669_103713 (A0A1M7IVV2)
